Methane metabolism - Sinimarinibacterium sp. NLF-5-8
KEGG pathway sini00680
Organism: Sinimarinibacterium sp. NLF-5-8 (Prokaryotes > Bacteria > other Gammaproteobacteria > Sinimarinibacterium)
Derived from the reference map by orthology, which does not show that the pathway is active here.
Class: Metabolism > Energy metabolism

[Serine biosynthesis, glycerate-3P => serine (module M00020, partly present)]
Step 1: 3-Phospho-D-glycerate => 3-Phosphonooxypyruvate. 3-Phospho-D-glycerate + NAD+ <=> 3-Phosphonooxypyruvate + NADH + H+ (R01513, EC 1.1.1.95). Catalysed by D-3-phosphoglycerate dehydrogenase / 2-oxoglutarate reductase: GT972_05265.
Step 2: 3-Phosphonooxypyruvate => O-Phospho-L-serine. O-Phospho-L-serine + 2-Oxoglutarate <=> 3-Phosphonooxypyruvate + L-Glutamate (R04173, EC 2.6.1.52). Catalysed by phosphoserine aminotransferase: serC (GT972_05270).
Step 3: O-Phospho-L-serine => L-Serine. Reaction R00582. No gene is listed for this step.

[Further reactions]
- Glycine => L-Serine. 5,10-Methylenetetrahydrofolate + Glycine + H2O <=> Tetrahydrofolate + L-Serine (R00945, EC 2.1.2.1). Catalysed by glycine hydroxymethyltransferase: GT972_06860.
- 2-Phospho-D-glycerate <=> Phosphoenolpyruvate. 2-Phospho-D-glycerate <=> Phosphoenolpyruvate + H2O (R00658, EC 4.2.1.11). Catalysed by enolase 1/2/3: GT972_03895.
- Oxaloacetate => (S)-Malate. (S)-Malate + NAD+ <=> Oxaloacetate + NADH + H+ (R00342, EC 1.1.1.37). Catalysed by malate dehydrogenase: GT972_10115.
- Acetate <=> Acetyl phosphate. ATP + Acetate <=> ADP + Acetyl phosphate (R00315, EC 2.7.2.1). Catalysed by acetate kinase: GT972_11045.
- Acetyl phosphate <=> Acetyl-CoA. Acetyl-CoA + Orthophosphate <=> CoA + Acetyl phosphate (R00230, EC 2.3.1.8). Catalysed by phosphate acetyltransferase: GT972_11040.
- Acetate <=> Acetyl-CoA. ATP + Acetate + CoA <=> AMP + Diphosphate + Acetyl-CoA (R00235, EC 6.2.1.1). Catalysed by acetyl-CoA synthetase: acs (GT972_13985).
- (2R)-3-Sulfolactate => 3-Sulfopyruvate. (2R)-3-Sulfolactate + NAD+ <=> 3-Sulfopyruvate + NADH + H+ (R07136, EC 1.1.1.37). Catalysed by malate dehydrogenase: GT972_10115.
- Glycerone phosphate <=> D-Fructose 1,6-bisphosphate. D-Fructose 1,6-bisphosphate <=> Glycerone phosphate + D-Glyceraldehyde 3-phosphate (R01068, EC 4.1.2.13). Catalysed by fructose-bisphosphate aldolase, class I: GT972_05360.
- D-Fructose 1,6-bisphosphate => D-Fructose 6-phosphate. D-Fructose 1,6-bisphosphate + H2O <=> D-Fructose 6-phosphate + Orthophosphate (R00762, EC 3.1.3.11). Catalysed by fructose-1,6-bisphosphatase I: GT972_06120.
- L-Serine => 5,10-Methylenetetrahydromethanopterin. L-Serine + 5,6,7,8-Tetrahydromethanopterin <=> 5,10-Methylenetetrahydromethanopterin + Glycine + H2O (R09099, EC 2.1.2.1). Catalysed by glycine hydroxymethyltransferase: GT972_06860.
- 2-Phospho-D-glycerate <=> 3-Phospho-D-glycerate (R01518, EC 5.4.2.11). Catalysed by 2,3-bisphosphoglycerate-dependent phosphoglycerate mutase: gpmA (GT972_03465).
- Pyruvate => Phosphoenolpyruvate. ATP + Pyruvate + H2O <=> AMP + Phosphoenolpyruvate + Orthophosphate (R00199, EC 2.7.9.2). Catalysed by pyruvate, water dikinase: ppsA (GT972_05745).
- S-(Hydroxymethyl)glutathione => S-Formylglutathione. S-(Hydroxymethyl)glutathione + NAD+ <=> S-Formylglutathione + NADH + H+ (R06983, EC 1.1.1.284). Catalysed by S-(hydroxymethyl)glutathione dehydrogenase / alcohol dehydrogenase: GT972_03050.
- S-Formylglutathione => Formate. S-Formylglutathione + H2O <=> Formate + Glutathione (R00527, EC 3.1.2.12). Catalysed by S-formylglutathione hydrolase: fghA (GT972_03055).
